RNA biosynthesis > RNA polymerase II-dependent transcription > transcription initiation > TFIIe basal transcription factor heterodimer
Aquilegia oxysepala, MapMan bin assignment (PLAZA 5.0)

Identifier: 15.3.3.3
Parent bin: RNA biosynthesis > RNA polymerase II-dependent transcription > transcription initiation
Child terms with annotated genes: RNA biosynthesis > RNA polymerase II-dependent transcription > transcription initiation > TFIIe basal transcription factor heterodimer > subunit alpha (3); RNA biosynthesis > RNA polymerase II-dependent transcription > transcription initiation > TFIIe basal transcription factor heterodimer > subunit beta (1)

RNA biosynthesis > RNA polymerase II-dependent transcription > transcription initiation > TFIIe basal transcription factor heterodimer > subunit alpha (3):
Aqoxy3G00385, Aqoxy5G00582, Aqoxy3G03899

RNA biosynthesis > RNA polymerase II-dependent transcription > transcription initiation > TFIIe basal transcription factor heterodimer > subunit beta (1):
Aqoxy7G00384
